Organism: Medicago truncatula
Source: MapMan bin assignment (PLAZA 5.0)

Genes assigned to this bin (1):
- Medtr4g069080

MapMan bin: Photosynthesis > photophosphorylation > cytochrome b6/f complex > assembly > CCS cytochrome f/c6 maturation system (system II) > assembly factor (Ccs1/CcsB)
Identifier: 1.1.2.9.2.2
Parent bin: Photosynthesis > photophosphorylation > cytochrome b6/f complex > assembly > CCS cytochrome f/c6 maturation system (system II)
